Peptidoglycan biosynthesis in Phytopseudomonas punonensis

Class: Cell wall biogenesis. Proteins placed by automatic annotation (unreviewed entries).

Member: D-alanine--D-alanine ligase (EC 6.3.2.4). Genes: ddl (SAMN05216288_1011, A0A1M6XRJ4)
  2 D-alanine + ATP = D-alanyl-D-alanine + ADP + phosphate + H(+) [RHEA:11224]
Member: UDP-N-acetylmuramate dehydrogenase (EC 1.3.1.98). Genes: murB (SAMN05216288_2453, A0A1M7DGK3)
  UDP-N-acetyl-alpha-D-muramate + NADP(+) = UDP-N-acetyl-3-O-(1-carboxyvinyl)-alpha-D-glucosamine + NADPH + H(+) [RHEA:12248]
Member: glutamate racemase (EC 5.1.1.3). Genes: murI (SAMN05216288_3830, A0A1M7JR11)
  L-glutamate = D-glutamate [RHEA:12813]
Member: UDP-N-acetylmuramoyl-L-alanine--D-glutamate ligase (EC 6.3.2.9). Genes: murD (SAMN05216288_1015, A0A1M6XSB5)
  UDP-N-acetyl-alpha-D-muramoyl-L-alanine + D-glutamate + ATP = UDP-N-acetyl-alpha-D-muramoyl-L-alanyl-D-glutamate + ADP + phosphate + H(+) [RHEA:16429]
Member: UDP-N-acetylglucosamine 1-carboxyvinyltransferase (EC 2.5.1.7). Genes: murA (SAMN05216288_1121, A0A1M6Y3A1)
  phosphoenolpyruvate + UDP-N-acetyl-alpha-D-glucosamine = UDP-N-acetyl-3-O-(1-carboxyvinyl)-alpha-D-glucosamine + phosphate [RHEA:18681]
Member: UDP-N-acetylmuramate--L-alanine ligase (EC 6.3.2.8). Genes: murC (SAMN05216288_1012, A0A1M6XRH9)
  UDP-N-acetyl-alpha-D-muramate + L-alanine + ATP = UDP-N-acetyl-alpha-D-muramoyl-L-alanine + ADP + phosphate + H(+) [RHEA:23372]
Member: UDP-N-acetylmuramoyl-L-alanyl-D-glutamate--2,6-diaminopimelate ligase (EC 6.3.2.13). Genes: murE (SAMN05216288_1018, A0A1M6XS35)
  UDP-N-acetyl-alpha-D-muramoyl-L-alanyl-D-glutamate + meso-2,6-diaminopimelate + ATP = UDP-N-acetyl-alpha-D-muramoyl-L-alanyl-gamma-D-glutamyl-meso-2,6-diaminopimelate + ADP + phosphate + H(+) [RHEA:23676]
Member: peptidoglycan glycosyltransferase (EC 2.4.99.28). Genes: ftsW (SAMN05216288_1014, A0A1M6XRS4), mrdB (SAMN05216288_1077, A0A1M6XYU1), SAMN05216288_1526 (A0A1M6Z9R3), mtgA (SAMN05216288_0397, A0A1M7NMR2), SAMN05216288_0498 (A0A1M7NUG8)
  [GlcNAc-(1->4)-Mur2Ac(oyl-L-Ala-gamma-D-Glu-L-Lys-D-Ala-D-Ala)](n)-di-trans,octa-cis-undecaprenyl diphosphate + beta-D-GlcNAc-(1->4)-Mur2Ac(oyl-L-Ala-gamma-D-Glu-L-Lys-D-Ala-D-Ala)-di-trans,octa-cis-undecaprenyl diphosphate = [GlcNAc-(1->4)-Mur2Ac(oyl-L-Ala-gamma-D-Glu-L-Lys-D-Ala-D-Ala)](n+1)-di-trans,octa-cis-undecaprenyl diphosphate + di-trans,octa-cis-undecaprenyl diphosphate + H(+) [RHEA:23708]
Member: UDP-N-acetylmuramoyl-tripeptide--D-alanyl-D-alanine ligase (EC 6.3.2.10). Genes: murF (SAMN05216288_1017, A0A1M6XS15)
  D-alanyl-D-alanine + UDP-N-acetyl-alpha-D-muramoyl-L-alanyl-gamma-D-glutamyl-meso-2,6-diaminopimelate + ATP = UDP-N-acetyl-alpha-D-muramoyl-L-alanyl-gamma-D-glutamyl-meso-2,6-diaminopimeloyl-D-alanyl-D-alanine + ADP + phosphate + H(+) [RHEA:28374]
Member: phospho-N-acetylmuramoyl-pentapeptide-transferase (EC 2.7.8.13). Genes: mraY (SAMN05216288_1016, A0A1M6XS61)
  UDP-N-acetyl-alpha-D-muramoyl-L-alanyl-gamma-D-glutamyl-meso-2,6-diaminopimeloyl-D-alanyl-D-alanine + di-trans,octa-cis-undecaprenyl phosphate = di-trans,octa-cis-undecaprenyl diphospho-N-acetyl-alpha-D-muramoyl-L-alanyl-D-glutamyl-meso-2,6-diaminopimeloyl-D-alanyl-D-alanine + UMP [RHEA:28386]
Member: undecaprenyldiphospho-muramoylpentapeptide beta-N-acetylglucosaminyltransferase (EC 2.4.1.227). Genes: murG (SAMN05216288_1013, A0A1M6XRL2)
  di-trans,octa-cis-undecaprenyl diphospho-N-acetyl-alpha-D-muramoyl-L-alanyl-D-glutamyl-meso-2,6-diaminopimeloyl-D-alanyl-D-alanine + UDP-N-acetyl-alpha-D-glucosamine = di-trans,octa-cis-undecaprenyl diphospho-[N-acetyl-alpha-D-glucosaminyl-(1->4)]-N-acetyl-alpha-D-muramoyl-L-alanyl-D-glutamyl-meso-2,6-diaminopimeloyl-D-alanyl-D-alanine + UDP + H(+) [RHEA:31227]
Other members. Genes: ftsI (SAMN05216288_1019, A0A1M6XSA6), SAMN05216288_1074 (A0A1M6XY04), mrdA (SAMN05216288_1078, A0A1M6XYX2), SAMN05216288_1890 (A0A1M7AH34), SAMN05216288_2942 (A0A1M7FPK4), SAMN05216288_4381 (A0A1M7LTG5), murJ (SAMN05216288_0102, A0A1M7MV24)
